CDP-diacylglycerol biosynthesis in Dysosmobacter welbionis

Class: Phospholipid metabolism. Proteins placed by automatic annotation (unreviewed entries).

Sub-pathway: CDP-diacylglycerol from sn-glycerol 3-phosphate
Step 3 of 3: phosphatidate cytidylyltransferase (EC 2.7.7.41). Genes: EIO64_01040 (A0A4D7AH14)
  a 1,2-diacyl-sn-glycero-3-phosphate + CTP + H(+) = a CDP-1,2-diacyl-sn-glycerol + diphosphate [RHEA:16229]
